Phytoene biosynthesis in Acidothermus cellulolyticus 11B

Class: Carotenoid biosynthesis. Proteins placed by automatic annotation (unreviewed entries).

Other members. Genes: Acel_1694 (A0LVK6)
